Organism: Crateriforma conspicua. Proteins placed by automatic annotation (unreviewed entries).

Member: thymidylate synthase (EC 2.1.1.45). Genes: thyA2 (Pan14r_26110, A0A5C5Y3G5)
  dUMP + (6R)-5,10-methylene-5,6,7,8-tetrahydrofolate = 7,8-dihydrofolate + dTMP [RHEA:12104]

Pathway: dTTP biosynthesis (pyrimidine metabolism) in Crateriforma conspicua.
